Tyrosine metabolism - Anoxybacillus flavithermus
KEGG pathway afl00350
Organism: Anoxybacillus flavithermus (Prokaryotes > Bacteria > Bacilli > Anoxybacillus)
Genes are placed on KEGG's reference pathway by orthology. The organism may not use every step.
Class: Metabolism > Amino acid metabolism

Reactions
- L-Tyrosine <=> 3-(4-Hydroxyphenyl)pyruvate. L-Tyrosine + 2-Oxoglutarate <=> 3-(4-Hydroxyphenyl)pyruvate + L-Glutamate (R00734, EC 2.6.1.1, 2.6.1.9). Catalysed by aspartate aminotransferase: aspB (Aflv_1133); histidinol-phosphate aminotransferase: hisC (Aflv_1107).
- 3,4-Dihydroxyphenylethyleneglycol <=> 3,4-Dihydroxymandelaldehyde. 3,4-Dihydroxyphenylethyleneglycol + NAD+ <=> 3,4-Dihydroxymandelaldehyde + NADH + H+ (R04880, EC 1.1.1.1). Catalysed by S-(hydroxymethyl)glutathione dehydrogenase / alcohol dehydrogenase: gutB (Aflv_1185); acetaldehyde dehydrogenase / alcohol dehydrogenase: Aflv_2814; alcohol dehydrogenase, propanol-preferring: adhA (Aflv_0338).
